FAD biosynthesis in Corynebacterium pollutisoli

Class: Cofactor biosynthesis. Proteins placed by automatic annotation (unreviewed entries).

Sub-pathway: FAD from FMN
Step 1 of 1: FAD synthase (EC 2.7.7.2); riboflavin kinase (EC 2.7.1.26). Genes: SAMN06295981_0566 (A0A1X7I8Y2)
  FMN + ATP + H(+) = FAD + diphosphate [RHEA:17237]
  riboflavin + ATP = FMN + ADP + H(+) [RHEA:14357]
